Organism: Zea mays M162W
Source: MaizeGDB_E2P2_M162W E2P2 pathway table (computationally predicted pathway/genome database)

Reactions in order:
1. L-quinate + (E)-4-coumaroyl-CoA => trans-5-O-(4-coumaroyl)-D-quinate + coenzyme A (EC 2.3.1.133)
   enzyme: shikimate O-hydroxycinnamoyltransferase, encoded by Zm00033ab041040, Zm00033ab082130, Zm00033ab103360, Zm00033ab130570, Zm00033ab130590, Zm00033ab130600, Zm00033ab131570, Zm00033ab131580, Zm00033ab131590, Zm00033ab131610, Zm00033ab131620, Zm00033ab197930, Zm00033ab261250, Zm00033ab284830, Zm00033ab396250
2. shikimate + (E)-4-coumaroyl-CoA => 4-coumaroylshikimate + coenzyme A (EC 2.3.1.133)
   enzyme: shikimate O-hydroxycinnamoyltransferase, encoded by Zm00033ab041040, Zm00033ab082130, Zm00033ab103360, Zm00033ab130570, Zm00033ab130590, Zm00033ab130600, Zm00033ab131570, Zm00033ab131580, Zm00033ab131590, Zm00033ab131610, Zm00033ab131620, Zm00033ab197930, Zm00033ab261250, Zm00033ab284830, Zm00033ab396250
3. 4-coumaroylshikimate + NADPH + dioxygen + H+ => 5-O-caffeoylshikimate + NADP+ + H2O (EC 1.14.13.36)
   no enzyme is linked to this step in the database
4. 5-O-caffeoylshikimate + coenzyme A => (E)-caffeoyl-CoA + shikimate (EC 2.3.1)
   no enzyme is linked to this step in the database
5. H+ + trans-5-O-(4-coumaroyl)-D-quinate + dioxygen + NADPH => chlorogenate + H2O + NADP+ (EC 1.14.13.36)
   no enzyme is linked to this step in the database
   follows step 1
6. chlorogenate + coenzyme A <=> (E)-caffeoyl-CoA + L-quinate (EC 2.3.1)
   no enzyme is linked to this step in the database
7. S-adenosyl-L-methionine + (E)-caffeoyl-CoA => H+ + feruloyl-CoA + S-adenosyl-L-homocysteine (EC 2.1.1.104)
   enzyme: caffeoyl-CoA O-methyltransferase, encoded by Zm00033ab107160, Zm00033ab211650, Zm00033ab211660, Zm00033ab278980, Zm00033ab288540, Zm00033ab397370, Zm00033ab440460
   follows step 4

Genes (22): Zm00033ab041040, Zm00033ab082130, Zm00033ab103360, Zm00033ab130570, Zm00033ab130590, Zm00033ab130600, Zm00033ab131570, Zm00033ab131580, Zm00033ab131590, Zm00033ab131610, Zm00033ab131620, Zm00033ab197930, Zm00033ab261250, Zm00033ab284830, Zm00033ab396250, Zm00033ab107160, Zm00033ab211650, Zm00033ab211660, Zm00033ab278980, Zm00033ab288540, Zm00033ab397370, Zm00033ab440460

Pathway name: chlorogenic acid biosynthesis I

Identifier: PWY-6039
Pathway class: Cinnamate Biosynthesis
Linked pathways: (E)-4-coumaroyl-CoA -> phenylpropanoid biosynthesis, initial reactions
Evidence in the reference record: computational

Summary (from the reference record of this pathway):
Chlorogenic acids (CGAs) are a group of soluble phenolic compounds that are produced by a variety of plants, including Coffea canephora (robusta coffee). CGAs include esters formed between certain hydroxycinnamic acids and quinate or its derivative shikimate. The most common CGA compound is 5-caffeoylquinate (5-CQA) [PMID 17333503]. Other main groups of CGAs identified in green coffee beans include other CQA isomers, as well as dicaffeoylquinic and feruloylquinic acid isomers [PMID 12861362]. CGAs fulfil various physiological roles in plants. For example, they are known to be involved in the protection of plants from abiotic stresses such as UV damage and in increased resistance to bacterial infections [PMID 15107863]. Biosynthesis of 5-CQA can be catalyzed by the cytochrome P450 enzyme, CYP98A36. However, that enzyme can only hydroxylate the chlorogenic acid precursor 4-coumaroyl quinate. Another enzyme, CYP98A35, is able to metabolize both 4-coumaroyl quinate and 4-coumaroylshikimate with the same efficiency. CGA biosynthesis and accumulation occurred mainly in the shoot tip and in the phloem of the vascular bundles. The biosynthetic activity of chlorogenic acids was clearly reduced in ripening and ripe seeds, especially in Coffea canephora [PMID 18069248]. An alternate pathway for CGA biosynthesis is described in chlorogenic acid biosynthesis II.
